Organism: Rattus norvegicus (translated from human by orthology)

Regulation collected from pathway and interaction resources:
Prkca acts on [this gene product] [HPRD, NetworKIN, PhosphoSite, iPTMnet, phosphoELM; PMID 17570479, 11053353, 17123483]
Prkcd inhibits [this gene product] [HPRD, HPRD-phos, PhosphoPoint, PhosphoSite, SIGNOR, iPTMnet, phosphoELM; PMID 11053353, 18212344, 20166139]
Signalling regulators without a cited paper, each inhibits [this gene product]: A6JIQ4, Elk1 [Wang]
Signalling regulators without a cited paper, each activates [this gene product]: Hdac1, Myocd [Wang]
Signalling regulators without a cited paper, each acts on [this gene product]: Prkcb, Prkce, Prkcg [HPRD, PhosphoSite, phosphoELM]
A6JIQ4 induces transcription of [this gene product] [ARACNe-GTEx, ENCODE-proximal, ExTRI, HOCOMOCO, NTNU.Curated, Pavlidis2021, SIGNOR, TRRUST, DoRothEA confidence A; PMID 11279108, 11988486, 12023898, 12791591, 14654367, 14970199, 14975939, 15217807, 15242862, 16690609, 18805960, 19776005, 20511232, 21673106, 9121477, 9242426, 9545312]
Smad3 (SMAD family member 3) induces transcription of [this gene product] [ExTRI, NTNU.Curated, TFactS; PMID 14654367, 16224064, 16876108, 17981798, 18245174, 19344627, 24464808]
Elk1 (ETS domain-containing protein Elk-1) represses transcription of [this gene product] [DoRothEA-reviews, ExTRI, NTNU.Curated, DoRothEA confidence A; PMID 16260603, 20802137, 22811558, 19687146]
A0A8I5ZW83 induces transcription of [this gene product] [NTNU.Curated, TRRUST, DoRothEA confidence D; PMID 18511453, 19486889]
Myocd induces transcription of [this gene product] [Pavlidis2021; PMID 20093628, 20511232]
Smad2 (SMAD family member 2) induces transcription of [this gene product] [ExTRI, NTNU.Curated, TFactS; PMID 14654367, 19344627]
Yy1 represses transcription of [this gene product] [ExTRI, NTNU.Curated; PMID 12023898, 16314465]
A0A8I5ZJF5 induces transcription of [this gene product] [ExTRI, NTNU.Curated; PMID 10642511]
A0A8I6A306 induces transcription of [this gene product] [GOA; PMID 25526086]
A6HIE2 represses transcription of [this gene product] [GEREDB, SIGNOR; PMID 15886193]
A6KB14 represses transcription of [this gene product] [ExTRI, GEREDB, NTNU.Curated; PMID 17030628]
Creb1 (Cyclic AMP-responsive element-binding protein 1) induces transcription of [this gene product] [ExTRI, NTNU.Curated; PMID 11988486]
Ctnnb1 induces transcription of [this gene product] [TFactS; PMID 19344627]
Egr2 (E3 SUMO-protein ligase EGR2) induces transcription of [this gene product] [ExTRI, NTNU.Curated; PMID 23751188]
Epas1 induces transcription of [this gene product] [ExTRI, NTNU.Curated; PMID 24464808]
Foxq1 represses transcription of [this gene product] [ExTRI, GOA; PMID 10896677]
Gata6 (Transcription factor GATA-6) induces transcription of [this gene product] [ExTRI, NTNU.Curated; PMID 15550397]
Hes1 (Transcription factor HES-1) induces transcription of [this gene product] [ExTRI, NTNU.Curated; PMID 17981798]
Hhex induces transcription of [this gene product] [ExTRI, GEREDB, NTNU.Curated; PMID 15242862]
Hmgxb4 represses transcription of [this gene product] [Pavlidis2021; PMID 20511232]
Klf5 induces transcription of [this gene product] [ExTRI, NTNU.Curated; PMID 10954723]
Nfe2l3 induces transcription of [this gene product] [Pavlidis2021; PMID 20093628]
Notch1 (Neurogenic locus notch homolog protein 1) represses transcription of [this gene product] [TFactS; PMID 15634680]
Rbpj represses transcription of [this gene product] [TFactS; PMID 15634680]
Smad1 induces transcription of [this gene product] [TFactS; PMID 12582250]
Smad4 (SMAD family member 4) induces transcription of [this gene product] [TFactS; PMID 12582250]
Smad6 represses transcription of [this gene product] [ExTRI, NTNU.Curated; PMID 14654367]
Smad7 represses transcription of [this gene product] [ExTRI, NTNU.Curated; PMID 14654367]
Tcf21 induces transcription of [this gene product] [ExTRI, NTNU.Curated; PMID 17551956]
Tcf3 induces transcription of [this gene product] [ExTRI, NTNU.Curated; PMID 17551956]
Tcf7 induces transcription of [this gene product] [TFactS; PMID 19344627]
Tcf7l2 induces transcription of [this gene product] [GEREDB, TFactS; PMID 19344627]
Phosphorylation at Thr139 by Csnk2a1 [PhosphoSite]
Phosphorylation at Ser181 by Prkcd [HPRD, KEA, PhosphoSite, SIGNOR, phosphoELM; PMID 11053353, 18212344, 20166139]; Prkcd [PhosphoSite, SIGNOR; PMID 11053353]; Prkca [HPRD, PhosphoSite, phosphoELM]; Prkcb [HPRD, PhosphoSite, phosphoELM]; Prkcg [HPRD, PhosphoSite, phosphoELM]; Prkce [HPRD, PhosphoSite, phosphoELM]
Binding partners, no direction known: Acta1 [HPRD, SPIKE; PMID 11053353, 16189514]; Gorasp2 [HuRI, IntAct; PMID 32296183]

Target: Tagln
Identifier: P31232
Protein name: Transgelin